Organism: Leersia perrieri
Source: PlantRegMap
Method: promoter scan with the factor's binding motif, no further support

Genes with the motif in their promoter (196):
EPlLPEG00000001672, LPERR12G09890, LPERR07G09060, LPERR06G08550, LPERR11G05720, LPERR04G11490, LPERR03G35620, EPlLPEG00000001510, LPERR07G00310, EPlLPEG00000000337, LPERR04G10930, NBP35, LPERR11G09000, LPERR10G01230, LPERR11G18030, LPERR03G32280, LPERR01G13690, LPERR07G13150, LPERR01G35450, LPERR06G02010, LPERR11G13240, LPERR07G19390, LPERR11G08310, LPERR02G05620, LPERR06G22130,
LPERR01G07570, LPERR10G06270, LPERR01G04080, LPERR04G00420, LPERR12G14360, LPERR11G03520, LPERR08G13440, LPERR01G32850, LPERR08G16980, EPlLPEG00000001173, LPERR03G09940, LPERR10G04760, LPERR12G07810, LPERR11G02390, LPERR03G02690, LPERR06G06160, LPERR05G03040, LPERR09G02370, LPERR12G04470, LPERR01G36860, LPERR07G22200, LPERR12G09340, LPERR11G09820, LPERR03G23610, LPERR12G13520,
LPERR12G02910, LPERR09G01870, EPlLPEG00000001259, LPERR02G07590, LPERR03G27210, LPERR03G26440, LPERR05G04860, LPERR02G11060, LPERR01G37870, EPlLPEG00000001582, LPERR03G29920, LPERR07G11050, LPERR03G15990, LPERR01G33720, LPERR06G15860, LPERR04G09670, LPERR02G07180, LPERR07G20810, LPERR06G14430, LPERR08G05720, LPERR06G02700, LPERR10G12690, LPERR02G19720, LPERR02G14600, LPERR04G04260,
LPERR08G16650, LPERR05G10880, LPERR12G04850, EPlLPEG00000000015, LPERR12G15100, LPERR11G08650, LPERR09G02460, LPERR01G30890, LPERR02G20050, LPERR05G16500, LPERR01G37420, LPERR04G11260, LPERR05G22860, LPERR11G08770, LPERR09G02540, LPERR05G18430, LPERR10G14950, LPERR05G06310, LPERR03G09970, LPERR07G18000, EPlLPEG00000001866, LPERR06G08230, LPERR04G01080, LPERR08G06600, LPERR02G03740,
LPERR08G04110, LPERR10G03240, LPERR06G09770, LPERR09G02200, LPERR11G10710, LPERR05G19300, LPERR11G08730, LPERR02G20040, LPERR01G12090, LPERR10G03120, LPERR11G11150, LPERR04G07270, LPERR01G05500, LPERR11G10690, EPlLPEG00000001684, LPERR11G09920, LPERR06G10090, LPERR01G05600, LPERR03G27850, LPERR05G06660, LPERR07G19750, LPERR10G02480, LPERR12G05480, LPERR09G09150, LPERR03G12910,
LPERR01G06260, LPERR01G18830, LPERR05G06650, LPERR05G21450, LPERR03G00890, EPlLPEG00000000007, LPERR08G13370, LPERR07G22280, EPlLPEG00000001453, LPERR01G04380, LPERR08G18470, LPERR03G28540, LPERR05G10340, LPERR07G10840, LPERR11G17590, LPERR07G11850, LPERR04G05160, LPERR10G02880, LPERR12G12540, LPERR04G21980, LPERR07G05930, LPERR09G13030, LPERR05G02160, LPERR03G06870, LPERR06G13240,
LPERR05G04790, LPERR05G23950, LPERR10G13750, EPlLPEG00000001969, LPERR02G01350, EPlLPEG00000001174, LPERR09G02210, LPERR01G04310, LPERR03G29400, LPERR01G04250, LPERR06G06710, LPERR04G19930, LPERR04G13640, LPERR06G09340, EPlLPEG00000001548, LPERR09G00100, LPERR11G06050, LPERR03G10900, LPERR09G10190, LPERR07G06830, LPERR10G03130, LPERR07G11140, LPERR02G00370, LPERR09G11410, LPERR04G24720,
LPERR12G00450, LPERR04G22890, LPERR11G01780, LPERR02G09760, LPERR06G19480, LPERR05G16740, LPERR07G22310, LPERR09G08840, LPERR05G08850, LPERR01G05590, LPERR09G14860, LPERR02G31330, EPlLPEG00000001125, LPERR09G14780, LPERR03G12400, LPERR02G18840, LPERR01G37840, LPERR02G16330, LPERR07G20590, LPERR09G09440, LPERR07G07840

Regulon: LPERR09G10870 targets
